Pathway: Tyrosine metabolism - Leishmania braziliensis
KEGG pathway lbz00350
Organism: Leishmania braziliensis (Eukaryotes > Protists > Euglenozoa > Kinetoplasts)
Genes are placed on KEGG's reference pathway by orthology. The organism may not use every step.
Class: Metabolism > Amino acid metabolism

[Reactions]
  L-Tyrosine <=> 3-(4-Hydroxyphenyl)pyruvate. L-Tyrosine + 2-Oxoglutarate <=> 3-(4-Hydroxyphenyl)pyruvate + L-Glutamate (R00734, EC 2.6.1.1, 2.6.1.5). Catalysed by tyrosine aminotransferase: TAT (LBRM_35_2580); aspartate aminotransferase, cytoplasmic: LBRM_34_0810; aspartate aminotransferase, mitochondrial: LBRM_24_0370.
  3,4-Dihydroxy-L-phenylalanine => Dopamine. 3,4-Dihydroxy-L-phenylalanine <=> Dopamine + CO2 (R02080, EC 4.1.1.28). Catalysed by aromatic-L-amino-acid/L-tryptophan decarboxylase: LBRM_30_2460.
  L-Tyrosine => Tyramine. L-Tyrosine <=> Tyramine + CO2 (R00736, EC 4.1.1.28). Catalysed by aromatic-L-amino-acid/L-tryptophan decarboxylase: LBRM_30_2460.
  3-(4-Hydroxyphenyl)pyruvate <=> 2-Hydroxy-3-(4-hydroxyphenyl)propenoate (R03342, EC 5.3.2.1). Catalysed by phenylpyruvate tautomerase: LBRM_33_2010.
  2,4-Dihydroxyhept-2-enedioate => Succinate semialdehyde. Succinate semialdehyde + Pyruvate <=> 2,4-Dihydroxyhept-2-enedioate (R01647, EC 4.1.2.52). Catalysed by 4-hydroxy-2-oxoheptanedioate aldolase: LBRM_25_1570.
  Succinate semialdehyde => Succinate. Succinate semialdehyde + NAD+ + H2O <=> Succinate + NADH + H+ (R00713, EC 1.2.1.16). Catalysed by succinate-semialdehyde dehydrogenase / glutarate-semialdehyde dehydrogenase: LBRM_35_1950.
  Succinate semialdehyde => Succinate. Succinate semialdehyde + NADP+ + H2O <=> Succinate + NADPH + H+ (R00714, EC 1.2.1.16, 1.2.1.79). Catalysed by succinate-semialdehyde dehydrogenase / glutarate-semialdehyde dehydrogenase: LBRM_35_1950.
